# C5-Branched dibasic acid metabolism - Fusobacterium varium
KEGG pathway fva00660
Organism: Fusobacterium varium (Prokaryotes > Bacteria > Fusobacteriota > Fusobacterium)
Projected from a reference pathway through KEGG orthologs, so not all of it need apply to this organism.
Class: Metabolism > Carbohydrate metabolism

Reactions
* L-threo-3-Methylaspartate <=> L-Glutamate (R00262, EC 5.4.99.1). Catalysed by methylaspartate mutase sigma subunit: FV113G1_25190; methylaspartate mutase epsilon subunit: FV113G1_25170.
* L-threo-3-Methylaspartate => Mesaconate. L-threo-3-Methylaspartate <=> Mesaconate + Ammonia (R03696, EC 4.3.1.2). Catalysed by methylaspartate ammonia-lyase: FV113G1_25160.
